Inositol phosphate metabolism - Fusarium pseudograminearum
KEGG pathway fpu00562
Organism: Fusarium pseudograminearum (Eukaryotes > Fungi > Ascomycetes > Sordariomycetes)
Derived from the reference map by orthology, which does not show that the pathway is active here.
Class: Metabolism > Carbohydrate metabolism

Inositol phosphate metabolism, PI=> PIP2 => Ins(1,4,5)P3 => Ins(1,3,4,5)P4 (module M00130, partly present):
Step 1: 1-Phosphatidyl-D-myo-inositol => 1-Phosphatidyl-1D-myo-inositol 4-phosphate. ATP + 1-Phosphatidyl-D-myo-inositol <=> ADP + 1-Phosphatidyl-1D-myo-inositol 4-phosphate (R03361, EC 2.7.1.67). Catalysed by phosphatidylinositol 4-kinase A: FPSE_02590; phosphatidylinositol 4-kinase type 2: FPSE_02555; phosphatidylinositol 4-kinase B: FPSE_03504.
Step 2: 1-Phosphatidyl-1D-myo-inositol 4-phosphate => 1-Phosphatidyl-D-myo-inositol 4,5-bisphosphate. ATP + 1-Phosphatidyl-1D-myo-inositol 4-phosphate <=> ADP + 1-Phosphatidyl-D-myo-inositol 4,5-bisphosphate (R03469, EC 2.7.1.68). Catalysed by 1-phosphatidylinositol-4-phosphate 5-kinase: FPSE_08839.
Step 3: 1-Phosphatidyl-D-myo-inositol 4,5-bisphosphate => D-myo-Inositol 1,4,5-trisphosphate. 1-Phosphatidyl-D-myo-inositol 4,5-bisphosphate + H2O <=> D-myo-Inositol 1,4,5-trisphosphate + 1,2-Diacyl-sn-glycerol (R03435, EC 3.1.4.11). Catalysed by phosphatidylinositol phospholipase C, delta: FPSE_02260, FPSE_04951, FPSE_06588, FPSE_11955, FPSE_12239.
Step 4: D-myo-Inositol 1,4,5-trisphosphate => 1D-myo-Inositol 1,3,4,5-tetrakisphosphate. Reaction R03433. No gene is listed for this step.

Further reactions:
1D-myo-Inositol 3-phosphate => myo-Inositol. 1D-myo-Inositol 3-phosphate + H2O <=> myo-Inositol + Orthophosphate (R01187, EC 3.1.3.25). Catalysed by myo-inositol-1(or 4)-monophosphatase: FPSE_06304, FPSE_09199.
1D-myo-Inositol 1,3,4,6-tetrakisphosphate => 1D-myo-Inositol 1,3,4,5,6-pentakisphosphate. ATP + 1D-myo-Inositol 1,3,4,6-tetrakisphosphate <=> ADP + 1D-myo-Inositol 1,3,4,5,6-pentakisphosphate (R03478, EC 2.7.1.140). Catalysed by inositol-polyphosphate multikinase: FPSE_12421.
1D-myo-Inositol 1,3,4,5,6-pentakisphosphate => Phytic acid. Phytic acid + ADP <=> 1D-myo-Inositol 1,3,4,5,6-pentakisphosphate + ATP (R05202, EC 2.7.1.158). Catalysed by inositol-pentakisphosphate 2-kinase: FPSE_09081.
1-Phosphatidyl-D-myo-inositol => Inositol 1-phosphate. 1-Phosphatidyl-D-myo-inositol + H2O <=> Inositol 1-phosphate + 1,2-Diacyl-sn-glycerol (R03332, EC 3.1.4.11, 3.1.4.3, 4.6.1.13). Catalysed by phospholipase C: FPSE_08809; 1-phosphatidylinositol phosphodiesterase: FPSE_00086, FPSE_06249; phosphatidylinositol phospholipase C, delta: FPSE_02260, FPSE_04951, FPSE_06588, FPSE_11955, FPSE_12239.
Inositol 1-phosphate => myo-Inositol. Inositol 1-phosphate + H2O <=> myo-Inositol + Orthophosphate (R01185, EC 3.1.3.25). Catalysed by myo-inositol-1(or 4)-monophosphatase: FPSE_06304, FPSE_09199.
myo-Inositol <=> 2,4,6/3,5-Pentahydroxycyclohexanone. myo-Inositol + NAD+ <=> 2,4,6/3,5-Pentahydroxycyclohexanone + NADH + H+ (R01183, EC 1.1.1.18). Catalysed by myo-inositol 2-dehydrogenase / D-chiro-inositol 1-dehydrogenase: FPSE_11937.
3-Oxopropanoate => Acetyl-CoA. 3-Oxopropanoate + CoA + NAD+ <=> Acetyl-CoA + CO2 + NADH + H+ (R00705, EC 1.2.1.18, 1.2.1.27). Catalysed by malonate-semialdehyde dehydrogenase (acetylating) / methylmalonate-semialdehyde dehydrogenase: FPSE_01356, FPSE_11329.
3-Oxopropanoate => Acetyl-CoA. 3-Oxopropanoate + CoA + NADP+ <=> Acetyl-CoA + CO2 + NADPH + H+ (R00706, EC 1.2.1.18). Catalysed by malonate-semialdehyde dehydrogenase (acetylating) / methylmalonate-semialdehyde dehydrogenase: FPSE_01356, FPSE_11329.
Glycerone phosphate => D-Glyceraldehyde 3-phosphate. D-Glyceraldehyde 3-phosphate <=> Glycerone phosphate (R01015, EC 5.3.1.1). Catalysed by triosephosphate isomerase (TIM): FPSE_01542.
myo-Inositol => D-Glucuronate. myo-Inositol + Oxygen <=> D-Glucuronate + H2O (R01184, EC 1.13.99.1). Catalysed by inositol oxygenase: FPSE_10338.
myo-Inositol => 1-Phosphatidyl-D-myo-inositol. CDP-diacylglycerol + myo-Inositol <=> CMP + 1-Phosphatidyl-D-myo-inositol (R01802, EC 2.7.8.11). Catalysed by CDP-diacylglycerol--inositol 3-phosphatidyltransferase: FPSE_06554.
1-Phosphatidyl-D-myo-inositol => 1-Phosphatidyl-1D-myo-inositol 3-phosphate. ATP + 1-Phosphatidyl-D-myo-inositol <=> ADP + 1-Phosphatidyl-1D-myo-inositol 3-phosphate (R03362, EC 2.7.1.137). Catalysed by phosphatidylinositol 3-kinase: FPSE_10172.
1-Phosphatidyl-D-myo-inositol 4,5-bisphosphate => 1-Phosphatidyl-1D-myo-inositol 4-phosphate. 1-Phosphatidyl-D-myo-inositol 4,5-bisphosphate + H2O <=> 1-Phosphatidyl-1D-myo-inositol 4-phosphate + Orthophosphate (R04404, EC 3.1.3.36). Catalysed by inositol polyphosphate 5-phosphatase INPP5B/F: FPSE_00514; synaptojanin: FPSE_07607.
1-Phosphatidyl-1D-myo-inositol 3-phosphate => 1-Phosphatidyl-1D-myo-inositol 3,5-bisphosphate. ATP + 1-Phosphatidyl-1D-myo-inositol 3-phosphate <=> ADP + 1-Phosphatidyl-1D-myo-inositol 3,5-bisphosphate (R05802, EC 2.7.1.150). Catalysed by 1-phosphatidylinositol-3-phosphate 5-kinase: FPSE_04370.
1-Phosphatidyl-1D-myo-inositol 3,5-bisphosphate => 1-Phosphatidyl-1D-myo-inositol 5-phosphate. 1-Phosphatidyl-1D-myo-inositol 3,5-bisphosphate + H2O <=> 1-Phosphatidyl-1D-myo-inositol 5-phosphate + Orthophosphate (R10928, EC 3.1.3.95). Catalysed by myotubularin-related protein 6/7/8: FPSE_03575.
Phosphatidylinositol-3,4,5-trisphosphate => 1-Phosphatidyl-1D-myo-inositol 3,4-bisphosphate. Phosphatidylinositol-3,4,5-trisphosphate + H2O <=> 1-Phosphatidyl-1D-myo-inositol 3,4-bisphosphate + Orthophosphate (R09827, EC 3.1.3.36). Catalysed by inositol polyphosphate 5-phosphatase INPP5B/F: FPSE_00514; synaptojanin: FPSE_07607.
1-Phosphatidyl-1D-myo-inositol 3,5-bisphosphate => 1-Phosphatidyl-1D-myo-inositol 3-phosphate. 1-Phosphatidyl-1D-myo-inositol 3,5-bisphosphate + H2O <=> 1-Phosphatidyl-1D-myo-inositol 3-phosphate + Orthophosphate (R12124, EC 3.1.3.-). Catalysed by phosphatidylinositol 3,5-bisphosphate 5-phosphatase: FPSE_10463.
1-Phosphatidyl-1D-myo-inositol 4-phosphate => 1-Phosphatidyl-D-myo-inositol. 1-Phosphatidyl-1D-myo-inositol 4-phosphate + H2O <=> 1-Phosphatidyl-D-myo-inositol + Orthophosphate (R11680, EC 3.1.3.-). Catalysed by phosphatidylinositol 4-phosphatase: FPSE_00661.
myo-Inositol 4-phosphate => myo-Inositol. myo-Inositol 4-phosphate + H2O <=> myo-Inositol + Orthophosphate (R01186, EC 3.1.3.25). Catalysed by myo-inositol-1(or 4)-monophosphatase: FPSE_06304, FPSE_09199.
D-myo-Inositol 1,4,5-trisphosphate => 1D-myo-Inositol 1,4,5,6-tetrakisphosphate. ATP + D-myo-Inositol 1,4,5-trisphosphate <=> ADP + 1D-myo-Inositol 1,4,5,6-tetrakisphosphate (R05800, EC 2.7.1.151). Catalysed by inositol-polyphosphate multikinase: FPSE_12421.
1D-myo-Inositol 1,4,5,6-tetrakisphosphate => 1D-myo-Inositol 1,3,4,5,6-pentakisphosphate. ATP + 1D-myo-Inositol 1,4,5,6-tetrakisphosphate <=> ADP + 1D-myo-Inositol 1,3,4,5,6-pentakisphosphate (R05801, EC 2.7.1.151). Catalysed by inositol-polyphosphate multikinase: FPSE_12421.
Phytic acid => D-myo-Inositol 1,2,4,5,6-pentakisphosphate. Phytic acid + H2O <=> D-myo-Inositol 1,2,4,5,6-pentakisphosphate + Orthophosphate (R03371, EC 3.1.3.8). Catalysed by 3-phytase: FPSE_04953.
Phytic acid => 1-Diphosinositol pentakisphosphate. ATP + Phytic acid <=> ADP + 1-Diphosinositol pentakisphosphate (R05799, EC 2.7.4.24). Catalysed by inositol-hexakisphosphate/diphosphoinositol-pentakisphosphate 1-kinase: FPSE_11316.
1-Diphosinositol pentakisphosphate => 1D-myo-Inositol 1,5-bis(diphosphate) 2,3,4,6-tetrakisphosphate. ATP + 1-Diphosinositol pentakisphosphate <=> ADP + 1D-myo-Inositol 1,5-bis(diphosphate) 2,3,4,6-tetrakisphosphate (R10548, EC 2.7.4.21). Catalysed by inositol-hexakisphosphate 5-kinase: FPSE_11513.
Phytic acid => 5-PP-InsP5. ATP + Phytic acid <=> ADP + 5-PP-InsP5 (R09087, EC 2.7.4.21). Catalysed by inositol-hexakisphosphate 5-kinase: FPSE_11513.
5-PP-InsP5 => 1D-myo-Inositol 1,5-bis(diphosphate) 2,3,4,6-tetrakisphosphate. ATP + 5-PP-InsP5 <=> ADP + 1D-myo-Inositol 1,5-bis(diphosphate) 2,3,4,6-tetrakisphosphate (R08964, EC 2.7.4.24). Catalysed by inositol-hexakisphosphate/diphosphoinositol-pentakisphosphate 1-kinase: FPSE_11316.
D-Glucose 6-phosphate <=> 1D-myo-Inositol 3-phosphate (R07324, EC 5.5.1.4). Catalysed by myo-inositol-1-phosphate synthase: FPSE_03117.
1D-chiro-Inositol <=> 1-Keto-D-chiro-inositol. 1D-chiro-Inositol + NAD+ <=> 1-Keto-D-chiro-inositol + NADH + H+ (R09951, EC 1.1.1.369). Catalysed by myo-inositol 2-dehydrogenase / D-chiro-inositol 1-dehydrogenase: FPSE_11937.
